Pathway: Virion - Lassa virus and SFTS virus - Clarias gariepinus (North African catfish)
KEGG pathway cgar03273
Organism: Clarias gariepinus (North African catfish) (Eukaryotes > Animals > Fishes > Siluriformes)
The steps and any description are KEGG's general ones. This genome's genes are matched to them by orthology.
Class: Genetic Information Processing > Information processing in viruses

Genes
* dag1 (128511283): dystroglycan 1 [K06265]
* 128530436: dystroglycan 1 [K06265]
* lamp1a (128506271): lysosomal-associated membrane protein 1/2 [K06528]
* lamp1b (128523743): lysosomal-associated membrane protein 1/2 [K06528]
* myh9b (128515718): myosin heavy chain 9/10/11/14 [K10352]
* myh10 (128526600): myosin heavy chain 9/10/11/14 [K10352]
* 128526753: myosin heavy chain 9/10/11/14 [K10352]
* myh11a (128526841): myosin heavy chain 9/10/11/14 [K10352]
* pcdh1a (128505710): protocadherin delta 1 [K16498]
* pcdh7a (128508199): protocadherin delta 1 [K16498]
* 128527235: protocadherin delta 1 [K16498]
* pcdh7b (128528534): protocadherin delta 1 [K16498]
* pcdh1b (128531534): protocadherin delta 1 [K16498]
* pcdh20l (128531836): protocadherin delta 1 [K16498]
* pcdh11 (128532241): protocadherin delta 1 [K16498]
* pcdh20 (128542614): protocadherin delta 1 [K16498]
